L-arginine biosynthesis in Vitis vinifera

Class: Amino-acid biosynthesis. Proteins placed by automatic annotation (unreviewed entries).

Sub-pathway: N(2)-acetyl-L-ornithine from L-glutamate
Step 1 of 4: amino-acid N-acetyltransferase (EC 2.3.1.1); glutamate N-acetyltransferase (EC 2.3.1.35). Genes: VIT_08s0040g03320 (D7TQ89)
  L-glutamate + acetyl-CoA = N-acetyl-L-glutamate + CoA + H(+) [RHEA:24292]
  N(2)-acetyl-L-ornithine + L-glutamate = N-acetyl-L-glutamate + L-ornithine [RHEA:15349]
Step 3 of 4: N-acetyl-gamma-glutamyl-phosphate reductase (EC 1.2.1.38). Genes: VIT_03s0063g01110 (F6HQF0)
  N-acetyl-L-glutamate 5-semialdehyde + phosphate + NADP(+) = N-acetyl-L-glutamyl 5-phosphate + NADPH + H(+) [RHEA:21588]
Step 4 of 4: acetylornithine transaminase (EC 2.6.1.11). Genes: VIT_19s0027g01790 (D7SWN2), VIT_09s0002g08670 (F6HXR4)
  N(2)-acetyl-L-ornithine + 2-oxoglutarate = N-acetyl-L-glutamate 5-semialdehyde + L-glutamate [RHEA:18049]

Not placed at a step:
Other members. Genes: VIT_17s0000g01690 (F6GST3), VIT_07s0151g00510 (F6I2D5)
